# Cyanoamino acid metabolism - Haloferax gibbonsii
KEGG pathway hgi00460
Organism: Haloferax gibbonsii (Prokaryotes > Archaea > Methanobacteriota > Haloferax)
The steps and any description are KEGG's general ones. This genome's genes are matched to them by orthology.
Only part of this genome's gene assignments is listed here.
Class: Metabolism > Metabolism of other amino acids

Reactions
- L-Asparagine => L-Aspartate. L-Asparagine + H2O <=> L-Aspartate + Ammonia (R00485, EC 3.5.1.1). Catalysed by L-asparaginase: ABY42_16385; L-asparaginase / beta-aspartyl-peptidase: ABY42_12985.
- Dhurrin => (S)-4-Hydroxymandelonitrile. Dhurrin + H2O <=> (S)-4-Hydroxymandelonitrile + beta-D-Glucose (R10035, EC 3.2.1.21). Catalysed by beta-glucosidase: ABY42_10160, ABY42_10380, ABY42_10385, ABY42_15105.
- Glycine <=> L-Serine. 5,10-Methylenetetrahydrofolate + Glycine + H2O <=> Tetrahydrofolate + L-Serine (R00945, EC 2.1.2.1). Catalysed by glycine hydroxymethyltransferase: ABY42_14220, ABY42_15480.
- Prunasin => Mandelonitrile. Prunasin + H2O <=> Mandelonitrile + D-Glucose (R02558, EC 3.2.1.21). Catalysed by beta-glucosidase: ABY42_10160, ABY42_10380, ABY42_10385, ABY42_15105.
- Amygdalin => Prunasin. Prunasin + D-Glucose <=> Amygdalin + H2O (R02985, EC 3.2.1.21). Catalysed by beta-glucosidase: ABY42_10160, ABY42_10380, ABY42_10385, ABY42_15105.
- Lotaustralin => (2R)-2-Hydroxy-2-methylbutanenitrile. Lotaustralin + H2O <=> (2R)-2-Hydroxy-2-methylbutanenitrile + beta-D-Glucose (R10039, EC 3.2.1.21). Catalysed by beta-glucosidase: ABY42_10160, ABY42_10380, ABY42_10385, ABY42_15105.
- Linamarin => Acetone cyanohydrin. Linamarin + H2O <=> Acetone cyanohydrin + beta-D-Glucose (R10040, EC 3.2.1.21). Catalysed by beta-glucosidase: ABY42_10160, ABY42_10380, ABY42_10385, ABY42_15105.
